Pathway: Cysteine and methionine metabolism - Neisseria elongata
KEGG pathway nel00270
Organism: Neisseria elongata (Prokaryotes > Bacteria > Betaproteobacteria > Neisseria)
Genes are placed on KEGG's reference pathway by orthology. The organism may not use every step.
Class: Metabolism > Amino acid metabolism

[Cysteine biosynthesis, serine => cysteine (module M00021, complete in this genome)]
(1) L-Serine <=> O-Acetyl-L-serine. L-Serine + Acetyl-CoA <=> O-Acetyl-L-serine + CoA (R00586, EC 2.3.1.30). Catalysed by serine O-acetyltransferase: NELON_11135.
(2) O-Acetyl-L-serine + Hydrogen sulfide => L-Cysteine. O-Acetyl-L-serine + Hydrogen sulfide <=> L-Cysteine + Acetate (R00897, EC 2.5.1.47). Catalysed by cysteine synthase: NELON_09465.

[Methionine biosynthesis, aspartate => homoserine => methionine (module M00017, partly present)]
(1) L-Aspartate => 4-Phospho-L-aspartate. ATP + L-Aspartate <=> ADP + 4-Phospho-L-aspartate (R00480, EC 2.7.2.4). Catalysed by aspartate kinase: NELON_02785.
(2) 4-Phospho-L-aspartate => L-Aspartate 4-semialdehyde. L-Aspartate 4-semialdehyde + Orthophosphate + NADP+ <=> 4-Phospho-L-aspartate + NADPH + H+ (R02291, EC 1.2.1.11). Catalysed by aspartate-semialdehyde dehydrogenase: NELON_10970.
(3) L-Aspartate 4-semialdehyde <=> L-Homoserine. L-Homoserine + NAD+ <=> L-Aspartate 4-semialdehyde + NADH + H+ (R01773, EC 1.1.1.3). Catalysed by homoserine dehydrogenase: NELON_04730. Alternatively: L-Homoserine + NADP+ <=> L-Aspartate 4-semialdehyde + NADPH + H+ (R01775, EC 1.1.1.3). Catalysed by homoserine dehydrogenase: NELON_04730.
(4) L-Homoserine <=> O-Succinyl-L-homoserine. Succinyl-CoA + L-Homoserine <=> CoA + O-Succinyl-L-homoserine (R01777, EC 2.3.1.46). Catalysed by homoserine O-acetyltransferase/O-succinyltransferase: metX (NELON_03830).
(5) O-Succinyl-L-homoserine => L-Cystathionine. Reaction R03260. No gene is listed for this step.
(6) From the product of step 3: L-Homoserine => O-Phospho-L-homoserine. Reaction R01771. No gene is listed for this step.
(7) O-Phospho-L-homoserine => L-Cystathionine. Reaction R13363. No gene is listed for this step.
(8) L-Cystathionine => L-Homocysteine. Reaction R01286. No gene is listed for this step.
(9) L-Homocysteine => L-Methionine. 5-Methyltetrahydropteroyltri-L-glutamate + L-Homocysteine <=> Tetrahydropteroyltri-L-glutamate + L-Methionine (R04405, EC 2.1.1.14). Catalysed by 5-methyltetrahydropteroyltriglutamate--homocysteine methyltransferase: NELON_01280.

[Cysteine biosynthesis, methionine => cysteine (module M00609, partly present)]
(1) L-Methionine => S-Adenosyl-L-methionine. Orthophosphate + Diphosphate + S-Adenosyl-L-methionine <=> ATP + L-Methionine + H2O (R00177, EC 2.5.1.6). Catalysed by S-adenosylmethionine synthetase: NELON_11270.
(2) S-Adenosyl-L-methionine => S-Adenosyl-L-homocysteine. Reaction R10404. No gene is listed for this step.
(3) S-Adenosyl-L-homocysteine => S-Ribosyl-L-homocysteine. S-Adenosyl-L-homocysteine + H2O <=> S-Ribosyl-L-homocysteine + Adenine (R00194, EC 3.2.2.9). Catalysed by adenosylhomocysteine nucleosidase: NELON_07730.
(4) S-Ribosyl-L-homocysteine => L-Homocysteine. S-Ribosyl-L-homocysteine <=> (S)-4,5-Dihydroxypentane-2,3-dione + L-Homocysteine (R01291, EC 4.4.1.21). Catalysed by S-ribosylhomocysteine lyase: NELON_07735.
(5) L-Homocysteine => L-Cystathionine. Reaction R10305. No gene is listed for this step.
(6) L-Cystathionine <=> L-Cysteine. Reaction R01001. No gene is listed for this step.

[Further reactions]
  S-Adenosyl-L-methionine => S-Adenosylmethioninamine. S-Adenosyl-L-methionine + H+ <=> S-Adenosylmethioninamine + CO2 (R00178, EC 4.1.1.50). Catalysed by S-adenosylmethionine decarboxylase: NELON_10140.
  S-Adenosylmethioninamine => 5'-Methylthioadenosine. S-Adenosylmethioninamine + Putrescine <=> 5'-Methylthioadenosine + Spermidine (R01920, EC 2.5.1.16). Catalysed by spermidine synthase: NELON_04460, NELON_04465.
  5'-Methylthioadenosine => 5-Methylthio-D-ribose. 5'-Methylthioadenosine + H2O <=> Adenine + 5-Methylthio-D-ribose (R01401, EC 3.2.2.9). Catalysed by adenosylhomocysteine nucleosidase: NELON_07730.
  5'-Methylthioadenosine => S-Methyl-5-thio-D-ribose 1-phosphate. 5'-Methylthioadenosine + Orthophosphate <=> Adenine + S-Methyl-5-thio-D-ribose 1-phosphate (R01402, EC 2.4.2.28). Catalysed by purine-nucleoside/S-methyl-5'-thioadenosine phosphorylase / adenosine deaminase: NELON_05680.
  4-Methylthio-2-oxobutanoic acid => L-Methionine. 4-Methylthio-2-oxobutanoic acid + L-Glutamate <=> L-Methionine + 2-Oxoglutarate (R07396, EC 2.6.1.57). Catalysed by aromatic-amino-acid transaminase: NELON_02155.
  S-Adenosyl-L-methionine => S-Adenosyl-L-homocysteine. S-Adenosyl-L-methionine + DNA cytosine <=> S-Adenosyl-L-homocysteine + 5-Methylcytosine in DNA (R04858, EC 2.1.1.37). Catalysed by DNA (cytosine-5)-methyltransferase 1: NELON_06115.
  Methanethiol => L-Methionine. O-Acetyl-L-homoserine + Methanethiol <=> L-Methionine + Acetate (R00651, EC 2.5.1.49). Catalysed by O-acetylhomoserine (thiol)-lyase: NELON_08385.
  5'-S-Methyl-5'-thioinosine => S-Methyl-5-thio-D-ribose 1-phosphate. 5'-S-Methyl-5'-thioinosine + Orthophosphate <=> Hypoxanthine + S-Methyl-5-thio-D-ribose 1-phosphate (R09668, EC 2.4.2.44). Catalysed by 5'-methylthioinosine phosphorylase: NELON_07680.
  L-Homoserine => O-Acetyl-L-homoserine. Acetyl-CoA + L-Homoserine <=> CoA + O-Acetyl-L-homoserine (R01776, EC 2.3.1.31). Catalysed by homoserine O-acetyltransferase/O-succinyltransferase: metX.
  O-Acetyl-L-homoserine => L-Homocysteine. O-Acetyl-L-homoserine + Hydrogen sulfide <=> L-Homocysteine + Acetate (R01287, EC 2.5.1.49). Catalysed by O-acetylhomoserine (thiol)-lyase: NELON_08385.
  O-Acetyl-L-homoserine => L-Homocysteine. O-Acetyl-L-homoserine + Thiosulfate + Thioredoxin + H+ <=> L-Homocysteine + Sulfite + Thioredoxin disulfide + Acetate (R02026). Catalysed by O-acetylhomoserine (thiol)-lyase: NELON_08385.
  2-Oxobutanoate <=> (S)-2-Aminobutanoate. (S)-2-Aminobutanoate + 2-Oxoglutarate <=> 2-Oxobutanoate + L-Glutamate (R10991, EC 2.6.1.42). Catalysed by branched-chain amino acid aminotransferase: NELON_07090.
  (S)-2-Aminobutanoate => gamma-L-Glutamyl-L-2-aminobutyrate. ATP + L-Glutamate + (S)-2-Aminobutanoate <=> ADP + Orthophosphate + gamma-L-Glutamyl-L-2-aminobutyrate (R10993, EC 6.3.2.2). Catalysed by glutamate---cysteine ligase: NELON_05480.
  gamma-L-Glutamyl-L-2-aminobutyrate => Ophthalmate. ATP + gamma-L-Glutamyl-L-2-aminobutyrate + Glycine <=> ADP + Orthophosphate + Ophthalmate (R10994, EC 6.3.2.3). Catalysed by glutathione synthase: NELON_09675.
  O-Succinyl-L-homoserine => L-Homocysteine. O-Succinyl-L-homoserine + Hydrogen sulfide <=> L-Homocysteine + Succinate (R01288, EC 2.5.1.-). Catalysed by O-succinylhomoserine sulfhydrylase: NELON_08360.
  3-Sulfino-L-alanine => 3-Sulfinylpyruvate. 3-Sulfino-L-alanine + 2-Oxoglutarate <=> 3-Sulfinylpyruvate + L-Glutamate (R02619, EC 2.6.1.1). Catalysed by aspartate aminotransferase: NELON_08240.
  L-Cysteine <=> Mercaptopyruvate. L-Cysteine + 2-Oxoglutarate <=> Mercaptopyruvate + Glutamate (R00896, EC 2.6.1.1). Catalysed by aspartate aminotransferase: NELON_08240.
  L-Cysteate <=> 3-Sulfopyruvate. L-Cysteate + 2-Oxoglutarate <=> 3-Sulfopyruvate + L-Glutamate (R02433, EC 2.6.1.1). Catalysed by aspartate aminotransferase: NELON_08240.
  L-Cysteine <=> D-Cysteine (R00903, EC 5.1.1.10). Catalysed by amino-acid racemase: NELON_05515.
  O-Phospho-L-serine <=> 3-Phosphonooxypyruvate. O-Phospho-L-serine + 2-Oxoglutarate <=> 3-Phosphonooxypyruvate + L-Glutamate (R04173, EC 2.6.1.52). Catalysed by phosphoserine aminotransferase: NELON_02710.
  O-Phospho-L-serine => L-Cysteine. O-Phospho-L-serine + Hydrogen sulfide <=> L-Cysteine + Orthophosphate (R07274, EC 2.5.1.47). Catalysed by cysteine synthase: NELON_09465.
  (2R)-3-Sulfolactate <=> 3-Sulfopyruvate. (2R)-3-Sulfolactate + NAD+ <=> 3-Sulfopyruvate + NADH + H+ (R07136, EC 1.1.1.37). Catalysed by malate dehydrogenase: NELON_09555.

[Modules complete in this genome]
  Cysteine biosynthesis, serine => cysteine (M00021)
